lung pleomorphic carcinoma
Mus musculus, Rat Genome Database disease ontology annotations

A pleomorphic carcinoma that is characterized by the presence of malignant glandular or squamous cells associated with malignant giant and spindle cells and that is located in the lung.

Identifier: DOID:0080899
Parent terms: is a lung carcinoma; is a pleomorphic carcinoma
Evidence codes: ISO sequence orthology

Genes annotated directly (2):
- Slc7a5 (solute carrier family 7 (cationic amino acid transporter, y+ system), member 5): disease progression, ISO PMID:30300664
- Slc3a2 (solute carrier family 3 (activators of dibasic and neutral amino acid transport), member 2): disease progression, ISO PMID:30300664
